One subsystem of EMBL GEMs Flavobacterium succinicans LMG 10402, a genome-scale metabolic model of Flavobacterium succinicans LMG 10402: 3 reactions and 2 genes.
The model file names no subsystems; reactions are grouped by the subsystem or pathway that their identifiers have in BiGG, VMH, KEGG or MetaCyc, so a group may be only a fragment of its pathway.

- Alpha-D-Galactose 1-phosphate + H+ + UTP ⇌ Diphosphate + UDPgalactose in the cytosol. Galactose 1 phosphate uridylyltransferase (EC 2.7.7.64), encoded by WP_024979869.1.
- H2O + Tryptophanyl-beta-D-glucuronide → D-Glucuronate + H+ + L-Tryptophan in the cytosol. Beta-glucuronidase (tryptophanyl), encoded by WP_024979867.1.
- L-Tryptophan + UDP-D-glucuronate ⇌ UDP + Tryptophanyl-beta-D-glucuronide in the cytosol. Glucuronosyltransferase (tryptophanyl), no gene assigned.

Genes: WP_024979869.1, WP_024979867.1

Subsystem: Galactose metabolism